# Steroid biosynthesis - Dendroctonus ponderosae (mountain pine beetle)
KEGG pathway dpa00100
Organism: Dendroctonus ponderosae (mountain pine beetle) (Eukaryotes > Animals > Insects > Coleoptera)
Projected from a reference pathway through KEGG orthologs, so not all of it need apply to this organism.
Class: Metabolism > Lipid metabolism

[Reactions]
Delta7-Avenasterol => 5-Dehydroavenasterol. Delta7-Avenasterol + 2 Ferrocytochrome b5 + Oxygen + 2 H+ <=> 5-Dehydroavenasterol + 2 Ferricytochrome b5 + 2 H2O (R07486, EC 1.14.19.20). Catalysed by Delta7-sterol 5-desaturase: 109535430.
Isofucosterol => beta-Sitosterol. Isofucosterol + NADPH + H+ <=> beta-Sitosterol + NADP+ (R07488, EC 1.3.1.-). Catalysed by Delta24-sterol reductase: 109533804.
Episterol => 5-Dehydroepisterol. Episterol + 2 Ferrocytochrome b5 + Oxygen + 2 H+ <=> 5-Dehydroepisterol + 2 Ferricytochrome b5 + 2 H2O (R07491, EC 1.14.19.20). Catalysed by Delta7-sterol 5-desaturase: 109535430.
24-Methylenecholesterol => Campesterol. 24-Methylenecholesterol + NADPH + H+ <=> Campesterol + NADP+ (R07493, EC 1.3.1.-). Catalysed by Delta24-sterol reductase: 109533804.
Zymosterol <=> 5alpha-Cholest-8-en-3beta-ol. Zymosterol + NADPH + H+ <=> 5alpha-Cholest-8-en-3beta-ol + NADP+ (R07498, EC 1.3.1.72). Catalysed by Delta24-sterol reductase: 109533804.
Lathosterol => 7-Dehydrocholesterol. Lathosterol + 2 Ferrocytochrome b5 + Oxygen + 2 H+ <=> 7-Dehydrocholesterol + 2 Ferricytochrome b5 + 2 H2O (R07215, EC 1.14.19.20). Catalysed by Delta7-sterol 5-desaturase: 109535430.
Episterol => 5,7,24(28)-Ergostatrienol. Episterol + 2 Ferrocytochrome b5 + Oxygen + 2 H+ <=> 5,7,24(28)-Ergostatrienol + 2 Ferricytochrome b5 + 2 H2O (R07505). Catalysed by Delta7-sterol 5-desaturase: 109535430.
24-Methylenecholesterol => 24-epi-Campesterol. 24-Methylenecholesterol + NADPH + H+ <=> 24-epi-Campesterol + NADP+ (R11096, EC 1.3.1.-). Catalysed by Delta24-sterol reductase: 109533804.
Lanosterol <=> 24,25-Dihydrolanosterol. Lanosterol + NADPH + H+ <=> 24,25-Dihydrolanosterol + NADP+ (R03689, EC 1.3.1.72). Catalysed by Delta24-sterol reductase: 109533804.
14-Demethyllanosterol <=> 4,4-Dimethyl-5alpha-cholesta-8-en-3beta-ol. 14-Demethyllanosterol + NADPH + H+ <=> 4,4-Dimethyl-5alpha-cholesta-8-en-3beta-ol + NADP+ (R07499, EC 1.3.1.72). Catalysed by Delta24-sterol reductase: 109533804.
7-Dehydrodesmosterol <=> 7-Dehydrocholesterol. 7-Dehydrodesmosterol + NADPH + H+ <=> 7-Dehydrocholesterol + NADP+ (R07507, EC 1.3.1.72). Catalysed by Delta24-sterol reductase: 109533804.
Lathosterol <=> 5alpha-Cholesta-7,24-dien-3beta-ol. Lathosterol + NADP+ <=> 5alpha-Cholesta-7,24-dien-3beta-ol + NADPH + H+ (R05703, EC 1.3.1.72). Catalysed by Delta24-sterol reductase: 109533804.
Cholesterol <=> Desmosterol. Cholesterol + NADP+ <=> Desmosterol + H+ + NADPH (R01457, EC 1.3.1.72). Catalysed by Delta24-sterol reductase: 109533804.
Cholesterol <=> Cholesterol ester. Acyl-CoA + Cholesterol <=> CoA + Cholesterol ester (R01461, EC 2.3.1.26). Catalysed by sterol O-acyltransferase: 109542077.
Cholesterol ester => Cholesterol. Cholesterol ester + H2O <=> Cholesterol + Fatty acid (R01462, EC 3.1.1.13). Catalysed by lysosomal acid lipase/cholesteryl ester hydrolase: 109533641, 109533923, 109534864, 109535107, 109535251, 109535310, 109537201, 109537202, 109538772, 109538773, 109540332, 109545004.
